UMP biosynthesis via de novo pathway in Christensenella hongkongensis

Class: Pyrimidine metabolism. Proteins placed by automatic annotation (unreviewed entries).

Sub-pathway: (S)-dihydroorotate from bicarbonate
Step 1 of 3: carbamoyl-phosphate synthase (glutamine-hydrolyzing) (EC 6.3.5.5); glutaminase (EC 3.5.1.2). Genes: carA (CHK_1214, A0A0M2NKD0)
  hydrogencarbonate + L-glutamine + 2 ATP + H2O = carbamoyl phosphate + L-glutamate + 2 ADP + phosphate + 2 H(+) [RHEA:18633]
  L-glutamine + H2O = L-glutamate + NH4(+) [RHEA:15889]
Step 1 of 3: carbamoyl-phosphate synthase (glutamine-hydrolyzing) (EC 6.3.5.5); carbamoyl-phosphate synthase (ammonia) (EC 6.3.4.16). Genes: carB (CHK_0499, A0A0M2NNK9)
  hydrogencarbonate + L-glutamine + 2 ATP + H2O = carbamoyl phosphate + L-glutamate + 2 ADP + phosphate + 2 H(+) [RHEA:18633]
  hydrogencarbonate + NH4(+) + 2 ATP = carbamoyl phosphate + 2 ADP + phosphate + 2 H(+) [RHEA:18029]
Step 2 of 3: aspartate carbamoyltransferase (EC 2.1.3.2). Genes: pyrB (CHK_1939, A0A0M2NK80)
  carbamoyl phosphate + L-aspartate = N-carbamoyl-L-aspartate + phosphate + H(+) [RHEA:20013]
Step 3 of 3: dihydroorotase (EC 3.5.2.3). Genes: pyrC (CHK_1216, A0A0M2NGZ5)
  (S)-dihydroorotate + H2O = N-carbamoyl-L-aspartate + H(+) [RHEA:24296]

Sub-pathway: orotate from (S)-dihydroorotate (NAD(+) route)
Step 1 of 1: dihydroorotate dehydrogenase (NAD(+)) (EC 1.3.1.14). Genes: pyrD (CHK_1212, A0A0M2NFW6)
  (S)-dihydroorotate + NAD(+) = orotate + NADH + H(+) [RHEA:13513]
  (S)-dihydroorotate + A = orotate + AH2 [RHEA:18073]

Sub-pathway: UMP from orotate
Step 1 of 2: orotate phosphoribosyltransferase (EC 2.4.2.10). Genes: pyrE (CHK_1211, A0A0M2NGY9)
  orotidine 5'-phosphate + diphosphate = orotate + 5-phospho-alpha-D-ribose 1-diphosphate [RHEA:10380]
Step 2 of 2: orotidine-5'-phosphate decarboxylase (EC 4.1.1.23). Genes: pyrF (CHK_1215, A0A0M2NLX3)
  orotidine 5'-phosphate + H(+) = UMP + CO2 [RHEA:11596]
